Molybdopterin biosynthesis in Micromonospora polyrhachis

Class: Cofactor biosynthesis. Proteins placed by automatic annotation (unreviewed entries).

Member: molybdopterin molybdotransferase (EC 2.10.1.1). Genes: FHR38_002816 (A0A7W7SQI1), FHR38_003557 (A0A7W7WQG9)
  adenylyl-molybdopterin + molybdate = Mo-molybdopterin + AMP + H(+) [RHEA:35047]
Member: GTP 3',8-cyclase (EC 4.1.99.22). Genes: moaA (FHR38_002789, A0A7W7WPB5)
  GTP + AH2 + S-adenosyl-L-methionine = (8S)-3',8-cyclo-7,8-dihydroguanosine 5'-triphosphate + 5'-deoxyadenosine + L-methionine + A + H(+) [RHEA:49576]
Member: cyclic pyranopterin monophosphate synthase (EC 4.6.1.17). Genes: moaC (FHR38_002818, A0A7W7SSU7)
  (8S)-3',8-cyclo-7,8-dihydroguanosine 5'-triphosphate = cyclic pyranopterin phosphate + diphosphate [RHEA:49580]
